Riboflavin/FAD biosynthesis in Alkalilimnicola ehrlichii MLHE-1

Genome GCF_000014785.1 (Gammaproteobacteria); 7 of 12 orthologous groups present.

- ribA, GTP cyclohydrolase II (COG0807; EC 3.5.4.25): MLG_RS01915 (WP_011628128.1, 371 aa)
- RibD1, Diaminohydroxyphosphoribosylaminopyrimidine deaminase (COG0117; EC 3.5.4.26): MLG_RS01905 (WP_011628126.1, 369 aa)
- RibD2, 5-amino-6-(5-phosphoribosylamino)uracil reductase (COG1985; EC 1.1.1.193): MLG_RS01905 (WP_011628126.1, 369 aa), MLG_RS06940 (WP_011629104.1, 285 aa)
- RibB, 3,4-dihydroxy-2-butanone 4-phosphate synthase (COG0108; EC 4.1.99.12): MLG_RS01915 (WP_011628128.1, 371 aa)
- RibE, 6,7-dimethyl-8-ribityllumazine synthase (COG0054; EC 2.5.1.78): MLG_RS01920 (WP_011628129.1, 156 aa)
- RibC, Riboflavin synthase (COG0307; EC 2.5.1.9): MLG_RS01910 (WP_011628127.1, 221 aa)
- RibF1, FAD synthase (COG0196; EC 2.7.7.2): MLG_RS04400 (WP_011628600.1, 322 aa)
Not found in this genome: gch3 (COG2429), ArfB (COG1402), RibCA (COG1731), RifK (COG1339), RibL (COG0615)
